A KEGG organism pathway
Organism: Kaistella sp. 97-N-M2 (Prokaryotes > Bacteria > Bacteroidota > Kaistella)
Genes are placed on KEGG's reference pathway by orthology. The organism may not use every step.
Only part of this genome's gene assignments is listed here.

## Reactions
Taurine => 5-L-Glutamyl-taurine. (5-L-Glutamyl)-peptide + Taurine <=> Peptide + 5-L-Glutamyl-taurine (R01687, EC 2.3.2.2). Catalysed by gamma-glutamyltranspeptidase / glutathione hydrolase: ggt (L0B70_00750).

Name of this pathway: Taurine and hypotaurine metabolism - Kaistella sp. 97-N-M2
KEGG pathway kaq00430
Class: Metabolism > Metabolism of other amino acids
